One subsystem of KBase model GCF_000230715.2, a genome-scale metabolic model of Natronobacterium gregoryi SP2: 15 reactions and 23 genes.
The model file names no subsystems; reactions are grouped by the subsystem or pathway that their identifiers have in BiGG, VMH, KEGG or MetaCyc, so a group may be only a fragment of its pathway.

1. Cob(1)alamin transport via ABC system, EC 3.6.3.33
   H2O [cytosol] + ATP [cytosol] + Cbl [extracellular space] -> ADP [cytosol] + Phosphate [cytosol] + H+ [cytosol] + Cbl [cytosol]
   Genes: NATGR_RS18560 and NATGR_RS04755 and btuC

2. Na+/glutamate symport
   L-Glutamate [extracellular space] + Na+ [extracellular space] <-> L-Glutamate [cytosol] + Na+ [cytosol]
   Genes: NATGR_RS17805

3. nonpolar-amino-acid-transporting ATPase, EC 3.6.3.22
   H2O [cytosol] + ATP [cytosol] + L-Leucine [extracellular space] -> ADP [cytosol] + Phosphate [cytosol] + H+ [cytosol] + L-Leucine [cytosol]
   Genes: (NATGR_RS06015 and NATGR_RS04265) or (NATGR_RS05830 and NATGR_RS04270) or (NATGR_RS06005 and NATGR_RS04255) or (NATGR_RS06010 and NATGR_RS15695 and NATGR_RS04260) or NATGR_RS04250

4. spermidine transport via ABC system, EC 3.6.3.31
   H2O [cytosol] + ATP [cytosol] + Spermidine [extracellular space] -> ADP [cytosol] + Phosphate [cytosol] + H+ [cytosol] + Spermidine [cytosol]
   Genes: NATGR_RS12345 and NATGR_RS11600 and NATGR_RS07940 and NATGR_RS12335

5. putrescine transport via ABC system, EC 3.6.3.31
   H2O [cytosol] + ATP [cytosol] + Putrescine [extracellular space] -> ADP [cytosol] + Phosphate [cytosol] + H+ [cytosol] + Putrescine [cytosol]
   Genes: NATGR_RS12345 and NATGR_RS12335 and NATGR_RS07940 and NATGR_RS11600

6. ATP phosphohydrolase (disaccharide-importing), EC 3.6.3.18
   H2O [cytosol] + ATP [cytosol] + Amylotriose [extracellular space] -> ADP [cytosol] + Phosphate [cytosol] + H+ [cytosol] + Amylotriose [cytosol]
   Genes: NATGR_RS17540

7. Maltose-ABC transport, EC 3.6.3.18, 3.6.3.19, 3.A.1.1.-
   H2O [cytosol] + ATP [cytosol] + Maltose [extracellular space] -> ADP [cytosol] + Phosphate [cytosol] + H+ [cytosol] + Maltose [cytosol]
   Genes: NATGR_RS17540

8. acetoacetate transport via proton symport
   H+ [extracellular space] + Acetoacetate [extracellular space] <-> H+ [cytosol] + Acetoacetate [cytosol]
   Genes: NATGR_RS06395

9. Butyrate transport via proton symport, reversible
   H+ [extracellular space] + Butyrate [extracellular space] <-> H+ [cytosol] + Butyrate [cytosol]
   Genes: NATGR_RS06395

10. manganese transport in via proton symport, EC 2.A.55.-.-
   Mn2+ [extracellular space] + H+ [extracellular space] -> Mn2+ [cytosol] + H+ [cytosol]
   Genes: NATGR_RS11185

11. maltohexaose transport via ABC system
   H2O [cytosol] + ATP [cytosol] + Maltohexaose [extracellular space] -> ADP [cytosol] + Phosphate [cytosol] + H+ [cytosol] + Maltohexaose [cytosol]
   Genes: NATGR_RS17540

12. nonpolar-amino-acid-transporting ATPase, EC 3.6.3.22
   H2O [cytosol] + ATP [cytosol] + L-Isoleucine [extracellular space] -> ADP [cytosol] + Phosphate [cytosol] + H+ [cytosol] + L-Isoleucine [cytosol]
   Genes: (NATGR_RS06015 and NATGR_RS04265) or (NATGR_RS05830 and NATGR_RS04270) or (NATGR_RS06005 and NATGR_RS04255) or (NATGR_RS06010 and NATGR_RS15695 and NATGR_RS04260) or NATGR_RS04250

13. nonpolar-amino-acid-transporting ATPase, EC 3.6.3.22
   H2O [cytosol] + ATP [cytosol] + L-Valine [extracellular space] -> ADP [cytosol] + Phosphate [cytosol] + H+ [cytosol] + L-Valine [cytosol]
   Genes: (NATGR_RS06015 and NATGR_RS04265) or (NATGR_RS05830 and NATGR_RS04270) or (NATGR_RS06005 and NATGR_RS04255) or (NATGR_RS06010 and NATGR_RS15695 and NATGR_RS04260) or NATGR_RS04250

14. thiamine transport via ABC system, EC 7.6.2.p
   H2O [cytosol] + ATP [cytosol] + Thiamin [extracellular space] -> ADP [cytosol] + Phosphate [cytosol] + H+ [cytosol] + Thiamin [cytosol]
   Genes: NATGR_RS11595 and NATGR_RS07735

15. D-glucose transport via PEP:Pyr PTS
   D-Glucose [extracellular space] + Phosphoenolpyruvate [cytosol] -> Pyruvate [cytosol] + D-glucose-6-phosphate [cytosol]

Subsystem: Transport, Inner Membrane